Riboflavin biosynthesis in Poritiphilus flavus

Class: Cofactor biosynthesis. Proteins placed by automatic annotation (unreviewed entries).

Sub-pathway: 2-hydroxy-3-oxobutyl phosphate from D-ribulose 5-phosphate
Step 1 of 1: 3,4-dihydroxy-2-butanone-4-phosphate synthase (EC 4.1.99.12). Genes: ribB (GTQ38_13610, A0A6L9EEA2)
  D-ribulose 5-phosphate = (2S)-2-hydroxy-3-oxobutyl phosphate + formate + H(+) [RHEA:18457]

Sub-pathway: 5-amino-6-(D-ribitylamino)uracil from GTP
Step 2 of 4: diaminohydroxyphosphoribosylaminopyrimidine deaminase (EC 3.5.4.26); 5-amino-6-(5-phosphoribosylamino)uracil reductase (EC 1.1.1.193). Genes: ribD (GTQ38_15250, A0A6L9EFU2)
  2,5-diamino-6-hydroxy-4-(5-phosphoribosylamino)-pyrimidine + H2O + H(+) = 5-amino-6-(5-phospho-D-ribosylamino)uracil + NH4(+) [RHEA:21868]
  5-amino-6-(5-phospho-D-ribitylamino)uracil + NADP(+) = 5-amino-6-(5-phospho-D-ribosylamino)uracil + NADPH + H(+) [RHEA:17845]

Sub-pathway: riboflavin from 2-hydroxy-3-oxobutyl phosphate and 5-amino-6-(D-ribitylamino)uracil
Step 1 of 2: 6,7-dimethyl-8-ribityllumazine synthase (EC 2.5.1.78). Genes: ribH (GTQ38_05235, A0A6L9E9S0)
  (2S)-2-hydroxy-3-oxobutyl phosphate + 5-amino-6-(D-ribitylamino)uracil = 6,7-dimethyl-8-(1-D-ribityl)lumazine + phosphate + 2 H2O + H(+) [RHEA:26152]
